Folate biosynthesis in Candidatus Endolissoclinum faulkneri L2
Subsystem of KBase model GCF_000319385.1, a genome-scale metabolic model of Candidatus Endolissoclinum faulkneri L2. It holds 11 reactions and 5 genes.
The model file names no subsystems; reactions are grouped by the subsystem or pathway that their identifiers have in BiGG, VMH, KEGG or MetaCyc, so a group may be only a fragment of its pathway.

reaction | equation | compartment | EC | gene rule | PMID
rxn00302_c0: GTP 8,9-hydrolase | H2O + GTP -> Formamidopyrimidine nucleoside triphosphate | cytosol | 3.5.4.16 | A1OE_RS01755 | -
rxn03419_c0: formamidopyrimidine nucleoside triphosphate amidohydrolase | H2O + Formamidopyrimidine nucleoside triphosphate <-> Formate + H+ + 2,5-Diaminopyrimidine nucleoside triphosphate | cytosol | 3.5.4.16 | A1OE_RS01755 | -
rxn03421_c0: 2,5-Diaminopyrimidine nucleoside triphosphate mutase | 2,5-Diaminopyrimidine nucleoside triphosphate <-> 2,5-Diamino-6-(5'-triphosphoryl-3',4'-trihydroxy-2'-oxopentyl)- amino-4-oxopyrimidine | cytosol | 3.5.4.16 | A1OE_RS01755 | -
rxn03174_c0: 2-Amino-4-hydroxy-6-(erythro-1,2,3-trihydroxypropyl) dihydropteridine triphosphate hydrolase | 2,5-Diamino-6-(5'-triphosphoryl-3',4'-trihydroxy-2'-oxopentyl)- amino-4-oxopyrimidine -> H2O + 7,8-Dihydroneopterin 3'-triphosphate | cytosol | 3.5.4.16 | A1OE_RS01755 | -
rxn03167_c0: 2-Amino-4-hydroxy-6-(erythro-1,2,3-trihydroxypropyl) dihydropteridine triphosphate phosphohydrolase (alkaline optimum) | 3 H2O + 7,8-Dihydroneopterin 3'-triphosphate -> 3 Phosphate + 3 H+ + Dihydroneopterin | cytosol | 3.1.3.1 | - | -
rxn02504_c0: 2-amino-4-hydroxy-6-(D-erythro-1,2,3-trihydroxypropyl)-7,8-dihydropteridine glycolaldehyde-lyase | Dihydroneopterin <-> Glycolaldehyde + 6-hydroxymethyl dihydropterin | cytosol | 4.1.2.25 | A1OE_RS03465 | -
rxn02503_c0: ATP:2-amino-4-hydroxy-6-hydroxymethyl-7,8-dihydropteridine 6'-pyrophosphotransferase | ATP + 6-hydroxymethyl dihydropterin <-> AMP + H+ + 2-Amino-4-hydroxy-6-hydroxymethyl-7-8-dihydropteridinediphosphate | cytosol | 2.7.6.3 | A1OE_RS03780 | -
rxn02201_c0: 2-amino-4-hydroxy-6-hydroxymethyl-7,8-dihydropteridine-diphosphate:4-aminobenzoate 2-amino-4-hydroxydihydropteridine-6-methenyltransferase | ABEE + 2-Amino-4-hydroxy-6-hydroxymethyl-7-8-dihydropteridinediphosphate -> PPi + H+ + Dihydropteroate | cytosol | 2.5.1.15 | A1OE_RS01440 | -
rxn02200_c0: 2-amino-4-hydroxy-6-hydroxymethyl-7,8-dihydropteridine:4-aminobenzoate 2-amino-4-hydroxydihydropteridine-6-methenyltransferase | ABEE + 6-hydroxymethyl dihydropterin <-> H2O + Dihydropteroate | cytosol | 2.5.1.15 | A1OE_RS01440 | -
rxn01603_c0: 7,8-dihydropteroate:L-glutamate ligase (ADP-forming) | ATP + L-Glutamate + Dihydropteroate -> ADP + Phosphate + H+ + Dihydrofolate | cytosol | 6.3.2.12, 6.3.2.17 | A1OE_RS01590 | -
rxn00689_c0: Tetrahydrofolate:L-glutamate gamma-ligase (ADP-forming) | ATP + L-Glutamate + Tetrahydrofolate -> ADP + Phosphate + H+ + THF-L-glutamate | cytosol | 6.3.2.17 | A1OE_RS01590 | -